One subsystem of Path2Models BMID000000141450, a genome-scale metabolic model of Alteromonas sp. (strain SN2): 4 reactions and 6 genes.
The model assigns no subsystems; reactions are grouped by the KEGG pathway of their KEGG reaction, so a group may be only a fragment of its pathway. Arrows are two-way because the pipeline did not curate directions.

1. L-Phenylalanine:2-oxoglutarate aminotransferase, EC 2.6.1.1, 2.6.1.24, 2.6.1.42, 2.6.1.5, 2.6.1.57, 2.6.1.58, 2.6.1.60, 2.6.1.7, 2.6.1.9
   2-oxoglutarate + L-phenylalanine ⇌ keto-phenylpyruvate + L-glutamate  (intracellular)
   Genes: AMBT_RS00890 or hisC or AMBT_RS05975 or AMBT_RS08860 or MetaCyc_GHV1_1224_MONOMER or MetaCyc_GHV1_1815_MONOMER

2. L-phenylalanine:pyruvate aminotransferase, EC 2.6.1.58
   pyruvate + L-phenylalanine ⇌ keto-phenylpyruvate + L-alanine zwitterion  (intracellular)
   Genes: AMBT_RS00890 or hisC or AMBT_RS05975 or AMBT_RS08860

3. L-Lysine:NAD+ 6-oxidoreductase (deaminating), EC 1.4.1.18
   H2O + L-lysinium(1+) + NAD(+) ⇌ H(+) + NADH(2-) + NH4(+) + allysine zwitterion  (intracellular)

4. (S)-2-Amino-6-oxohexanoate hydro-lyase (spontaneous), EC 1.4.1.18
   H(+) + H2O + L-1-piperideine-6-carboxylate ⇌ allysine zwitterion  (intracellular)

Subsystem: Tropane, piperidine and pyridine alkaloid biosynthesis